MapMan bin: Cell cycle organisation > organelle division
Species: Triticum aestivum
Database: MapMan bin assignment (PLAZA 5.0)
Identifier: 13.6
Parent bin: Cell cycle organisation
Child terms with annotated genes: Cell cycle organisation > organelle division > plastid division (58); Cell cycle organisation > organelle division > mitochondrion and peroxisome division (36)

Cell cycle organisation > organelle division > plastid division (58):
LOC123055190, LOC123045400, LOC123057938, LOC123119913, LOC123088513, TraesCS7D03G1146900, LOC123054345, LOC123168220, LOC123053235, LOC123168437, LOC123060743, LOC123051441, TraesCS7A03G0844200, LOC123102852, LOC123104763, LOC123181597, LOC123140154, LOC123120032, LOC123060653, LOC123046694, LOC123078311, LOC123190608, LOC123044559, LOC123161530, LOC123069306,
LOC123047390, LOC123110990, LOC123054765, LOC123069875, LOC123113053, LOC123181881, LOC123077754, LOC123131100, LOC123131877, LOC123188277, LOC123054553, LOC123077828, LOC123052382, LOC123111071, LOC123182178, LOC123052910, LOC123127634, LOC123129244, LOC123149055, LOC123135848, LOC123122572, LOC123189148, LOC123069248, LOC123188890, LOC123043572,
LOC123187386, LOC123045067, LOC123046935, LOC123191027, LOC123051626, LOC123190410, LOC123102763, LOC123134978

Cell cycle organisation > organelle division > mitochondrion and peroxisome division (36):
LOC123045286, LOC123045413, LOC123046015, LOC123053123, LOC123053247, LOC123053889, LOC123053973, LOC123060964, LOC123063107, LOC123069559, LOC123072016, LOC123080302, LOC123084827, LOC123085642, LOC123088310, LOC123092386, LOC123093256, LOC123093824, LOC123097705, LOC123098523, LOC123099052, LOC123105999, LOC123119593, LOC123130823, LOC123151047,
LOC123168369, LOC123181846, LOC123189031, LOC123189159, LOC123189776, TraesCS3A03G0415800, TraesCS3D03G0390500, TraesCS3D03G0390900, TraesCS7A03G0594000, TraesCS7B03G0420300, TraesCS7D03G0584500
